Proline biosynthesis in Candidatus Thiodiazotropha CDECU1

Genome GCF_963455295.1 (Gammaproteobacteria); 3 of 4 orthologous groups present.

- ProB, Glutamate 5-kinase (COG0263; EC 2.7.2.11): R2K28_RS01795 (WP_316367714.1, 374 aa)
  L-glutamate + ATP = L-glutamyl 5-phosphate + ADP
- ProA, Gamma-glutamyl phosphate reductase (COG0014; EC 1.2.1.41): R2K28_RS00525 (WP_316367486.1, 423 aa)
  L-glutamate 5-semialdehyde + phosphate + NADP(+) = L-glutamyl 5-phosphate + NADPH + H(+)
- ProC, Pyrroline-5-carboxylate reductase (COG0345; EC 1.5.1.2): R2K28_RS08675 (WP_316369193.1, 275 aa)
  (1) L-proline + NAD(+) = (S)-1-pyrroline-5-carboxylate + NADH + 2 H(+). (2) L-proline + NADP(+) = (S)-1-pyrroline-5-carboxylate + NADPH + 2 H(+)
Not found in this genome: OCDMu (COG2423)
